Taurine biosynthesis in Vulpes vulpes

Class: Organosulfur biosynthesis. Proteins placed by automatic annotation (unreviewed entries).

Sub-pathway: hypotaurine from L-cysteine
Step 1 of 2: cysteine dioxygenase (EC 1.13.11.20). Genes: CDO1 (A0A3Q7T2M2)
  L-cysteine + O2 = 3-sulfino-L-alanine + H(+) [RHEA:20441]
